Organism: Castanea mollissima
Source: PlantRegMap

Genes with the motif in their promoter (971):
snap_masked-scaffold06397-abinit-gene-0.4, snap_masked-scaffold01827-abinit-gene-0.17, g57988, maker-scaffold10626-augustus-gene-0.2, augustus_masked-scaffold05663-abinit-gene-0.2, maker-scaffold08105-snap-gene-0.15, g54672, augustus_masked-scaffold04361-abinit-gene-0.1, g27852, augustus_masked-scaffold17412-abinit-gene-0.0, maker-scaffold05951-augustus-gene-0.7, g3071, g55660, g36265, maker-scaffold02699-augustus-gene-0.15, g67872, augustus_masked-scaffold07361-abinit-gene-0.0, g30274, g25361, g6838, maker-scaffold04737-snap-gene-0.24, maker-scaffold12071-augustus-gene-0.9, g43202, g9748, g20727,
g20866, g36840, g78855, g10328, g59400, g33281, g28844, g49796, g127, g26902, g12573, g16198, g931, augustus_masked-scaffold00606-abinit-gene-0.3, g29156, g1802, maker-scaffold07664-snap-gene-0.7, g34146, g7877, g5129, g6096, maker-scaffold00615-augustus-gene-0.48, g6256, maker-scaffold04308-augustus-gene-0.16, g24688,
g21203, maker-scaffold00902-snap-gene-0.52, augustus_masked-scaffold01798-abinit-gene-0.0, augustus_masked-scaffold15757-abinit-gene-0.1, maker-scaffold03941-augustus-gene-0.26, g12615, g66694, augustus_masked-scaffold07152-abinit-gene-0.3, g46937, g53862, g16843, g12445, g52083, g42250, g13119, g29793, augustus_masked-scaffold03011-abinit-gene-0.2, g25407, augustus_masked-scaffold19696-abinit-gene-0.0, g9, g69986, maker-scaffold01526-snap-gene-0.29, g75849, g3031, g12343,
g55376, maker-scaffold00344-augustus-gene-0.30, g29273, g30260, g48948, g40667, g63805, maker-scaffold03540-augustus-gene-0.15, g26200, g33178, g71245, g61535, snap_masked-scaffold08032-abinit-gene-0.4, g50962, g9008, maker-scaffold04633-snap-gene-0.23, maker-scaffold01683-snap-gene-0.33, augustus_masked-scaffold02054-abinit-gene-0.10, g40732, maker-scaffold09209-snap-gene-0.22, g12828, maker-scaffold00813-snap-gene-0.50, g21853, g37864, g30955,
maker-scaffold02098-snap-gene-0.17, augustus_masked-scaffold03860-abinit-gene-0.2, g43367, g56064, g41258, maker-scaffold01311-augustus-gene-0.27, g30249, g2324, maker-scaffold01654-snap-gene-0.31, g13064, g13488, g53979, g3254, augustus_masked-scaffold01349-abinit-gene-0.6, g28527, g73037, g72869, g63553, g7729, g22873, augustus_masked-scaffold00461-abinit-gene-0.17, snap_masked-scaffold10615-abinit-gene-0.4, maker-scaffold01263-augustus-gene-0.29, augustus_masked-scaffold04535-abinit-gene-0.4, maker-scaffold00678-augustus-gene-0.22,
g21901, g24743, maker-scaffold27659-snap-gene-0.5, maker-scaffold03956-snap-gene-0.24, g9572, maker-scaffold11280-augustus-gene-0.4, g56016, maker-scaffold00131-snap-gene-0.50, g35575, g33370, maker-scaffold04286-augustus-gene-0.19, g76112, g6535, snap_masked-scaffold09486-abinit-gene-0.4, g10213, maker-scaffold07880-snap-gene-0.16, g53279, g54271, g3126, g9299, g57008, g48508, augustus_masked-scaffold03089-abinit-gene-0.1, g23272, g54306,
g31206, g25755, snap_masked-scaffold36046-abinit-gene-0.1, g11280, g68612, g20811, g67906, augustus_masked-scaffold00396-abinit-gene-0.5, g41685, g64, g35900, g66331, g7948, g31601, g40199, g55358, g27048, g54141, g14630, maker-scaffold03952-augustus-gene-0.13, g28334, g60616, g50216, augustus_masked-scaffold00589-abinit-gene-0.13, augustus_masked-scaffold10578-abinit-gene-0.0,
g72219, g38995, maker-scaffold12119-augustus-gene-0.4, maker-scaffold00652-augustus-gene-0.35, g18941, maker-scaffold08692-augustus-gene-0.4, snap_masked-scaffold02570-abinit-gene-0.13, augustus_masked-scaffold02427-abinit-gene-0.12, augustus_masked-scaffold01891-abinit-gene-0.9, snap_masked-scaffold08134-abinit-gene-0.3, maker-scaffold11088-augustus-gene-0.4, g72708, g23104, g77864, g2635, g18739, g35122, g43783, g40565, g47286, g38121, maker-scaffold17698-snap-gene-0.3, g21193, maker-scaffold04659-snap-gene-0.11, maker-scaffold01356-augustus-gene-0.30,
g8800, g49331, augustus_masked-scaffold03780-abinit-gene-0.3, g19421, augustus_masked-scaffold01466-abinit-gene-0.2, augustus_masked-scaffold01839-abinit-gene-0.4, maker-scaffold00858-snap-gene-0.37, augustus_masked-scaffold11888-abinit-gene-0.2, g32807, g26969, augustus_masked-scaffold02345-abinit-gene-0.2, maker-scaffold03941-snap-gene-0.30, augustus_masked-scaffold05143-abinit-gene-0.2, g20319, g47256, g17624, g36198, maker-scaffold01293-augustus-gene-0.31, g49633, g12638, g34396, g49580, augustus_masked-scaffold11961-abinit-gene-0.0, g20774, g21861,
g56871, g69321, maker-scaffold05896-snap-gene-0.19, snap_masked-scaffold00150-abinit-gene-0.19, maker-scaffold15916-snap-gene-0.5, g47239, g18272, g17734, maker-scaffold12295-snap-gene-0.7, g73810, g11253, g3873, maker-scaffold18347-snap-gene-0.3, g14254, g72962, snap_masked-scaffold07677-abinit-gene-0.5, snap_masked-scaffold18943-abinit-gene-0.1, augustus_masked-scaffold26985-abinit-gene-0.1, g57379, g18259, g8880, g42774, maker-scaffold07288-snap-gene-0.12, g63883, g77620,
g42651, snap_masked-scaffold15947-abinit-gene-0.2, g16846, g17029, g73547, g45930, augustus_masked-scaffold26455-abinit-gene-0.1, maker-scaffold01450-snap-gene-0.32, g21062, g13617, g64274, g46336, g30771, g67587, g49352, maker-scaffold00058-snap-gene-0.45, maker-scaffold10826-augustus-gene-0.6, g4254, maker-scaffold03432-snap-gene-0.32, maker-scaffold02890-augustus-gene-0.17, augustus_masked-scaffold27461-abinit-gene-0.0, maker-scaffold03931-snap-gene-0.16, g26266, maker-scaffold04454-snap-gene-0.12, g6854,
g8992, maker-scaffold02613-augustus-gene-0.22, g24570, g39579, g63649, maker-scaffold02503-snap-gene-0.15, g74297, g50364, g69401, g15305, maker-scaffold03181-augustus-gene-0.22, g31278, g18394, maker-scaffold00002-snap-gene-2.39, g12737, maker-scaffold03493-snap-gene-0.17, maker-scaffold06893-snap-gene-0.17, g69269, g37445, g60663, snap_masked-scaffold01473-abinit-gene-0.19, g6534, g45928, g63098, g8845,
maker-scaffold05639-augustus-gene-0.8, maker-scaffold00933-snap-gene-0.42, maker-scaffold00573-augustus-gene-1.8, g25085, maker-scaffold01172-snap-gene-0.42, g59604, g52540, g63287, maker-scaffold00603-augustus-gene-0.35, g36026, maker-scaffold01855-augustus-gene-0.26, augustus_masked-scaffold14197-abinit-gene-0.2, g36817, g55533, augustus_masked-scaffold00781-abinit-gene-0.11, g867, g26547, maker-scaffold01341-augustus-gene-0.42, g51011, g755, g29542, g9593, maker-scaffold04447-augustus-gene-0.8, g29748, g42932,
maker-scaffold03927-augustus-gene-0.14, snap_masked-scaffold00861-abinit-gene-0.16, maker-scaffold10558-augustus-gene-0.7, g16181, maker-scaffold22139-augustus-gene-0.5, g30337, g23843, g1696, g7096, g21428, g13931, g2761, augustus_masked-scaffold00047-abinit-gene-0.0, augustus_masked-scaffold00530-abinit-gene-0.5, maker-scaffold04023-snap-gene-0.23, snap_masked-scaffold02384-abinit-gene-0.28, g11249, maker-scaffold01637-augustus-gene-0.33, g2756, snap_masked-scaffold01752-abinit-gene-0.19, g32445, maker-scaffold16938-snap-gene-0.9, g16386, g40707, g59330,
g36152, g50773, g22243, g23412, maker-scaffold14716-augustus-gene-0.5, maker-scaffold11716-augustus-gene-0.7, g31462, maker-scaffold07668-augustus-gene-0.10, maker-scaffold01338-snap-gene-0.45, g64383, augustus_masked-scaffold00100-abinit-gene-0.7, g49973, g35297, g41138, g33000, g9871, g33177, g41555, maker-scaffold02203-augustus-gene-0.25, g64440, g31547, g7503, maker-scaffold01628-augustus-gene-0.25, maker-scaffold06144-snap-gene-0.16, g53929,
maker-scaffold02495-snap-gene-0.21, maker-scaffold03324-augustus-gene-0.20, snap_masked-scaffold10372-abinit-gene-0.4, g63379, g7219, g31381, maker-scaffold01067-augustus-gene-0.41, g41981, augustus_masked-scaffold08787-abinit-gene-0.3, g60949, g57662, g32028, g39447, g55345, g11415, g39777, maker-scaffold15087-augustus-gene-0.7, maker-scaffold17995-augustus-gene-0.0, maker-scaffold04442-augustus-gene-0.12, g34468, maker-scaffold00504-augustus-gene-0.19, g24160, augustus_masked-scaffold04821-abinit-gene-0.8, g8258, g20356,
g4449, augustus_masked-scaffold00732-abinit-gene-0.0, maker-scaffold00261-snap-gene-0.36, g2692, g62970, g63300, maker-scaffold10935-augustus-gene-0.8, maker-scaffold26421-augustus-gene-0.2, g54990, g63154, g54073, augustus_masked-scaffold01880-abinit-gene-0.5, g55802, maker-scaffold03967-snap-gene-0.20, maker-scaffold00218-augustus-gene-0.35, g47495, g52453, g61981, maker-scaffold01755-snap-gene-0.22, augustus_masked-scaffold11861-abinit-gene-0.1, snap_masked-scaffold09671-abinit-gene-0.7, g32323, g20609, maker-scaffold12411-augustus-gene-0.4, g13946,
maker-scaffold14281-snap-gene-0.9, g21149, g10283, g15901, g30034, g31701, g11343, g4950, g73398, maker-scaffold02290-augustus-gene-0.19, augustus_masked-scaffold03781-abinit-gene-0.4, augustus_masked-scaffold21311-abinit-gene-0.0, g25351, g58878, g32844, augustus_masked-scaffold05912-abinit-gene-0.1, g6539, g22316, g72199, maker-scaffold31887-augustus-gene-0.2, g45724, snap_masked-scaffold00063-abinit-gene-1.32, maker-scaffold00572-snap-gene-0.35, g67332, g36145,
g36952, g69078, g5379, augustus_masked-scaffold02684-abinit-gene-0.6, maker-scaffold01849-augustus-gene-0.28, maker-scaffold01381-snap-gene-0.28, augustus_masked-scaffold05679-abinit-gene-0.2, maker-scaffold03009-augustus-gene-0.11, g41225, maker-scaffold05057-augustus-gene-0.12, g51899, g36135, g3382, g33757, maker-scaffold10446-augustus-gene-0.12, g26463, maker-scaffold01371-snap-gene-0.37, g1945, g36480, augustus_masked-scaffold00050-abinit-gene-1.11, g45886, maker-scaffold03804-augustus-gene-0.15, g15098, g4800, maker-scaffold02379-snap-gene-0.32,
g48674, g4184, maker-scaffold06558-snap-gene-0.13, g16809, maker-scaffold00093-snap-gene-1.48, g46910, maker-scaffold04502-snap-gene-0.30, maker-scaffold02210-augustus-gene-0.25, g70054, maker-scaffold03745-augustus-gene-0.27, g60378, maker-scaffold00574-snap-gene-0.37, maker-scaffold11949-snap-gene-0.5, g7593, g10917, maker-scaffold06162-snap-gene-0.19, augustus_masked-scaffold00771-abinit-gene-0.3, g33534, augustus_masked-scaffold01515-abinit-gene-0.11, g23216, g23921, g40765, augustus_masked-scaffold00174-abinit-gene-0.1, augustus_masked-scaffold04339-abinit-gene-0.2, maker-scaffold00945-snap-gene-0.40,
g6834, g8206, g21247, g63507, g27703, g34232, g16826, g7894, g57605, g47662, g64201, maker-scaffold09983-snap-gene-0.13, g45071, maker-scaffold00886-snap-gene-0.37, maker-scaffold23792-snap-gene-0.3, g65974, maker-scaffold00096-snap-gene-1.48, g35683, g55253, maker-scaffold01330-snap-gene-0.36, g3289, g26516, augustus_masked-scaffold26852-abinit-gene-0.0, maker-scaffold01404-augustus-gene-0.39, g25832,
maker-scaffold07208-snap-gene-0.5, snap_masked-scaffold00221-abinit-gene-0.13, g27798, maker-scaffold00475-snap-gene-0.48, g57430, augustus_masked-scaffold18933-abinit-gene-0.0, g35189, g25963, augustus_masked-scaffold04881-abinit-gene-0.0, maker-scaffold07225-augustus-gene-0.9, g67417, maker-scaffold03538-augustus-gene-0.16, g68315, g13060, g4793, g32999, g64555, g73303, maker-scaffold27953-augustus-gene-0.2, maker-scaffold15728-snap-gene-0.11, maker-scaffold00458-snap-gene-0.43, g22637, g46824, g48955, g32240,
g5370, g56559, augustus_masked-scaffold03645-abinit-gene-0.1, g47542, g33037, g61023, g10014, g38579, g27475, g33291, g17113, augustus_masked-scaffold00565-abinit-gene-1.2, g22804, g60445, augustus_masked-scaffold17696-abinit-gene-0.1, augustus_masked-scaffold37720-abinit-gene-0.0, augustus_masked-scaffold15171-abinit-gene-0.1, g10785, maker-scaffold02192-snap-gene-0.33, g16917, g50119, g51832, g54543, g14194, g5446,
g13189, g73248, g58475, g50125, augustus_masked-scaffold00191-abinit-gene-1.5, maker-scaffold04045-snap-gene-0.30, maker-scaffold01898-augustus-gene-0.31, g70484, g37425, g30128, augustus_masked-scaffold09971-abinit-gene-0.2, g24928, g11927, maker-scaffold03160-augustus-gene-0.23, maker-scaffold00681-snap-gene-0.20, maker-scaffold04512-snap-gene-0.10, augustus_masked-scaffold03381-abinit-gene-0.1, g36036, augustus_masked-scaffold17328-abinit-gene-0.1, maker-scaffold00372-augustus-gene-1.14, g43747, g47157, g15814, snap_masked-scaffold05393-abinit-gene-0.14, maker-scaffold03025-augustus-gene-0.16,
g71531, augustus_masked-scaffold02163-abinit-gene-0.3, g18735, g64034, snap_masked-scaffold00445-abinit-gene-0.28, g1230, g39045, maker-scaffold02436-augustus-gene-0.20, g1801, g26860, maker-scaffold07702-snap-gene-0.16, maker-scaffold31149-snap-gene-0.6, g54316, maker-scaffold01791-snap-gene-0.37, augustus_masked-scaffold05539-abinit-gene-0.0, maker-scaffold00573-snap-gene-0.35, g20324, g18185, g57734, g32553, maker-scaffold03311-augustus-gene-0.20, maker-scaffold08025-augustus-gene-0.12, maker-scaffold19803-snap-gene-0.7, g5539, g401,
maker-scaffold00226-snap-gene-1.25, maker-scaffold08578-snap-gene-0.14, g75626, maker-scaffold00696-augustus-gene-0.36, snap_masked-scaffold06360-abinit-gene-0.13, g1604, g54197, maker-scaffold26050-snap-gene-0.6, g35872, maker-scaffold03237-snap-gene-0.12, augustus_masked-scaffold02044-abinit-gene-0.8, g21621, maker-scaffold12546-augustus-gene-0.10, augustus_masked-scaffold00787-abinit-gene-0.6, g48293, g43315, g27393, maker-scaffold01569-snap-gene-0.40, g39401, g29327, g1829, g6137, snap_masked-scaffold20758-abinit-gene-0.2, g40704, maker-scaffold08082-snap-gene-0.12,
g54707, g37260, g59343, maker-scaffold06927-augustus-gene-0.11, g38666, g40484, g17502, g28679, g5888, g23801, maker-scaffold00025-snap-gene-1.39, g52918, maker-scaffold04963-snap-gene-0.29, g35667, g57251, g44633, g5036, g74549, g23743, maker-scaffold03280-augustus-gene-0.37, g12961, g48956, augustus_masked-scaffold00069-abinit-gene-1.11, g3434, g7491,
maker-scaffold00396-augustus-gene-0.31, g63600, g15955, augustus_masked-scaffold01815-abinit-gene-0.4, g1774, g23726, maker-scaffold06729-snap-gene-0.15, g1572, g21141, maker-scaffold11897-augustus-gene-0.9, g37223, g43840, g22357, augustus_masked-scaffold02427-abinit-gene-0.8, maker-scaffold00747-snap-gene-0.48, g15215, maker-scaffold12304-snap-gene-0.12, g6537, g76165, g38161, g33130, g28319, g51378, maker-scaffold00136-augustus-gene-1.30, g31900,
augustus_masked-scaffold08551-abinit-gene-0.0, g66241, g73794, g27481, snap_masked-scaffold04192-abinit-gene-0.9, maker-scaffold04718-snap-gene-0.18, maker-scaffold01430-snap-gene-0.49, maker-scaffold07487-augustus-gene-0.18, g19840, maker-scaffold10020-augustus-gene-0.9, maker-scaffold04324-snap-gene-0.13, g23288, g10555, maker-scaffold01774-snap-gene-0.28, g7597, maker-scaffold01430-augustus-gene-0.41, g47828, maker-scaffold14060-augustus-gene-0.9, augustus_masked-scaffold07925-abinit-gene-0.0, g74024, maker-scaffold01595-augustus-gene-0.18, maker-scaffold00278-augustus-gene-0.34, g25861, g47553, augustus_masked-scaffold02806-abinit-gene-0.2,
g7717, augustus_masked-scaffold40939-abinit-gene-0.0, augustus_masked-scaffold08504-abinit-gene-0.3, g71686, augustus_masked-scaffold00419-abinit-gene-0.4, g40406, g47201, g9631, g11004, g754, g20691, g65930, maker-scaffold09983-snap-gene-0.12, g53278, g45299, g54692, maker-scaffold09853-snap-gene-0.5, maker-scaffold21552-snap-gene-0.3, maker-scaffold01616-snap-gene-0.25, maker-scaffold08917-snap-gene-0.10, g33805, g26450, maker-scaffold00774-augustus-gene-0.47, g28078, maker-scaffold02988-augustus-gene-0.19,
g33134, maker-scaffold03919-snap-gene-0.26, g11691, maker-scaffold10272-snap-gene-0.6, g24264, g16768, g11928, maker-scaffold00251-snap-gene-1.26, g27739, g35708, maker-scaffold20511-augustus-gene-0.6, g3486, g9357, maker-scaffold04699-augustus-gene-0.11, g55141, g41537, augustus_masked-scaffold11603-abinit-gene-0.2, g32030, g43748, g20202, g50387, g9280, maker-scaffold10617-augustus-gene-0.7, augustus_masked-scaffold28426-abinit-gene-0.0, g53423,
g43645, g65972, g59786, maker-scaffold03045-snap-gene-0.23, g1306, maker-scaffold02642-augustus-gene-0.23, g50621, maker-scaffold02504-snap-gene-0.25, maker-scaffold00033-snap-gene-0.23, augustus_masked-scaffold07167-abinit-gene-0.0, g66987, augustus_masked-scaffold34679-abinit-gene-0.0, maker-scaffold02586-augustus-gene-0.25, g24689, g37851, maker-scaffold00295-snap-gene-0.40, maker-scaffold10133-augustus-gene-0.11, g22629, augustus_masked-scaffold00456-abinit-gene-0.1, g10461, g57201, g33566, g7668, g19001, maker-scaffold01779-augustus-gene-0.29,
g19051, g76609, maker-scaffold00588-snap-gene-0.51, maker-scaffold07955-augustus-gene-0.13, augustus_masked-scaffold08495-abinit-gene-0.0, maker-scaffold02272-snap-gene-0.44, maker-scaffold02769-snap-gene-0.25, snap_masked-scaffold04692-abinit-gene-0.12, g73135, g61460, g39581, g48346, g55259, g49761, g41637, g25304, g76886, maker-scaffold13927-snap-gene-0.9, g10859, augustus_masked-scaffold00772-abinit-gene-0.2, g21196, g61534, maker-scaffold05694-snap-gene-0.22, g16072, g66927,
g5102, g48166, maker-scaffold03854-snap-gene-0.19, maker-scaffold02316-augustus-gene-0.30, g72642, g20168, snap_masked-scaffold19992-abinit-gene-0.3, g7340, maker-scaffold01451-snap-gene-0.30, g12056, g17310, g63200, g3814, g36420, g6809, g29703, g52458, maker-scaffold00125-snap-gene-0.41, g9126, maker-scaffold06130-snap-gene-0.12, g46716, g66923, g53850, g42109, g52084,
g28112, augustus_masked-scaffold00293-abinit-gene-0.7, g14449, g64722, g6326, maker-scaffold00327-snap-gene-0.43, g10837, maker-scaffold00399-snap-gene-1.20, augustus_masked-scaffold09769-abinit-gene-0.0, g17730, maker-scaffold14363-snap-gene-0.6, maker-scaffold01554-snap-gene-0.86, g34137, maker-scaffold00332-snap-gene-0.51, g66956, maker-scaffold12016-snap-gene-0.6, g45507, augustus_masked-scaffold01890-abinit-gene-0.12, maker-scaffold01514-augustus-gene-0.23, g53903, maker-scaffold03683-snap-gene-0.27, g42309, g30497, g65017, g62495,
maker-scaffold03900-augustus-gene-0.11, g36199, g74115, g58224, g52043, maker-scaffold06450-augustus-gene-0.17, maker-scaffold00517-snap-gene-0.37, g17335, maker-scaffold00169-augustus-gene-1.33, augustus_masked-scaffold19427-abinit-gene-0.1, g62039, g40643, g61141, g49380, g710, augustus_masked-scaffold06991-abinit-gene-0.1, g10305, augustus_masked-scaffold02664-abinit-gene-0.5, snap_masked-scaffold00486-abinit-gene-0.22, snap_masked-scaffold04443-abinit-gene-0.11, g28056, maker-scaffold03702-augustus-gene-0.19, g12895, g16497, g3672,
g31750, g26219, g4588, g26938, maker-scaffold02723-augustus-gene-0.15, g23468, maker-scaffold00068-snap-gene-1.38, augustus_masked-scaffold04525-abinit-gene-0.0, g49070, maker-scaffold01235-snap-gene-0.26, g65625, g50689, g55937, g62605, maker-scaffold01232-snap-gene-0.24, maker-scaffold02182-snap-gene-0.23, g52554, g72426, g3883, g187, augustus_masked-scaffold04813-abinit-gene-0.5, g32561, maker-scaffold11026-snap-gene-0.11, maker-scaffold01226-snap-gene-0.40, g56936,
g49837, maker-scaffold00215-augustus-gene-0.32, g12667, snap_masked-scaffold02942-abinit-gene-0.12, g73578, g64220, g24342, augustus_masked-scaffold08729-abinit-gene-0.3, maker-scaffold04583-augustus-gene-0.13, g3368, g48333, g28326, g11404, g62244, augustus_masked-scaffold01371-abinit-gene-0.8, maker-scaffold07526-snap-gene-0.15, g2857, g15430, augustus_masked-scaffold04987-abinit-gene-0.1, g57227, g28468, g16659, g38218, g35461, maker-scaffold02912-augustus-gene-0.22,
maker-scaffold08931-snap-gene-0.10, snap_masked-scaffold01989-abinit-gene-0.13, maker-scaffold00064-augustus-gene-0.30, g37945, g33718, g43390, g28845, g37850, g24650, g928, augustus_masked-scaffold00629-abinit-gene-0.5, g36067, augustus_masked-scaffold09633-abinit-gene-0.0, g25821, snap_masked-scaffold00945-abinit-gene-0.26, g8942, g43812, g20189, g30628, g29433, g18374

Regulon: maker-scaffold06436-augustus-gene-0.12 targets
